Organism: Sorghum bicolor
Source: PlantRegMap
Method: promoter scan with the factor's binding motif, no further support

Genes with the motif in their promoter (285):
Sobic.001G002300, Sobic.001G026900, Sobic.001G037550, Sobic.001G040200, Sobic.001G059700, Sobic.001G067000, Sobic.001G069500, Sobic.001G073300, Sobic.001G082400, Sobic.001G150600, Sobic.001G158000, Sobic.001G174500, Sobic.001G226900, Sobic.001G240600, Sobic.001G249500, Sobic.001G261537, Sobic.001G264700, Sobic.001G269800, Sobic.001G275600, Sobic.001G275800, Sobic.001G279701, Sobic.001G289700, Sobic.001G296500, Sobic.001G297300, Sobic.001G333700,
Sobic.001G339801, Sobic.001G367000, Sobic.001G403350, Sobic.001G451150, Sobic.001G463700, Sobic.001G509300, Sobic.001G515000, Sobic.001G527300, Sobic.002G001600, Sobic.002G001900, Sobic.002G002900, Sobic.002G004800, Sobic.002G020700, Sobic.002G022900, Sobic.002G030900, Sobic.002G033200, Sobic.002G049400, Sobic.002G050300, Sobic.002G112500, Sobic.002G115801, Sobic.002G145300, Sobic.002G153100, Sobic.002G165401, Sobic.002G166500, Sobic.002G179500,
Sobic.002G211900, Sobic.002G214000, Sobic.002G219400, Sobic.002G226800, Sobic.002G239300, Sobic.002G264900, Sobic.002G283000, Sobic.002G311300, Sobic.002G311350, Sobic.002G328100, Sobic.002G333200, Sobic.002G342100, Sobic.002G348850, Sobic.002G348900, Sobic.002G359600, Sobic.002G362000, Sobic.002G362600, Sobic.002G365600, Sobic.002G379600, Sobic.002G383500, Sobic.002G391800, Sobic.002G409250, Sobic.002G412700, Sobic.002G416250, Sobic.002G430601,
Sobic.003G001701, Sobic.003G008000, Sobic.003G017900, Sobic.003G019800, Sobic.003G042800, Sobic.003G051400, Sobic.003G072700, Sobic.003G073300, Sobic.003G088300, Sobic.003G099800, Sobic.003G105800, Sobic.003G106800, Sobic.003G110600, Sobic.003G122300, Sobic.003G127300, Sobic.003G128100, Sobic.003G147800, Sobic.003G155900, Sobic.003G164600, Sobic.003G181600, Sobic.003G190200, Sobic.003G191600, Sobic.003G201500, Sobic.003G228000, Sobic.003G255500,
Sobic.003G265800, Sobic.003G286800, Sobic.003G299500, Sobic.003G309600, Sobic.003G326500, Sobic.003G334400, Sobic.003G350600, Sobic.003G358600, Sobic.003G362100, Sobic.003G379700, Sobic.003G380400, Sobic.003G390400, Sobic.003G430700, Sobic.003G432600, Sobic.003G439000, Sobic.003G442100, Sobic.004G000700, Sobic.004G007200, Sobic.004G031600, Sobic.004G064600, Sobic.004G078600, Sobic.004G080500, Sobic.004G093700, Sobic.004G105901, Sobic.004G106000,
Sobic.004G141200, Sobic.004G145801, Sobic.004G152501, Sobic.004G154200, Sobic.004G158200, Sobic.004G166800, Sobic.004G180301, Sobic.004G191800, Sobic.004G196600, Sobic.004G224300, Sobic.004G228800, Sobic.004G232800, Sobic.004G233100, Sobic.004G233800, Sobic.004G247650, Sobic.004G285200, Sobic.004G306200, Sobic.004G316900, Sobic.004G318200, Sobic.004G329600, Sobic.004G330200, Sobic.004G335100, Sobic.004G342100, Sobic.004G343766, Sobic.004G352200,
Sobic.004G352301, Sobic.004G359300, Sobic.005G013901, Sobic.005G014800, Sobic.005G019000, Sobic.005G041100, Sobic.005G045750, Sobic.005G052300, Sobic.005G059800, Sobic.005G074300, Sobic.005G093101, Sobic.005G099700, Sobic.005G105500, Sobic.005G108900, Sobic.005G116200, Sobic.005G117500, Sobic.005G122850, Sobic.005G125200, Sobic.005G179200, Sobic.005G186700, Sobic.005G187400, Sobic.005G191000, Sobic.005G206700, Sobic.005G214600, Sobic.005G216833,
Sobic.006G040800, Sobic.006G046400, Sobic.006G054100, Sobic.006G110200, Sobic.006G174000, Sobic.006G180100, Sobic.006G180600, Sobic.006G215900, Sobic.006G235100, Sobic.006G248350, Sobic.006G261600, Sobic.007G013800, Sobic.007G026600, Sobic.007G040800, Sobic.007G066508, Sobic.007G066816, Sobic.007G067000, Sobic.007G068200, Sobic.007G077001, Sobic.007G084700, Sobic.007G088300, Sobic.007G108000, Sobic.007G119900, Sobic.007G153800, Sobic.007G168000,
Sobic.007G179000, Sobic.007G187800, Sobic.007G195000, Sobic.007G198100, Sobic.007G203500, Sobic.007G204000, Sobic.007G204300, Sobic.007G220150, Sobic.007G223900, Sobic.008G007400, Sobic.008G011400, Sobic.008G022000, Sobic.008G025700, Sobic.008G035633, Sobic.008G047900, Sobic.008G054100, Sobic.008G056350, Sobic.008G059700, Sobic.008G073100, Sobic.008G075300, Sobic.008G085200, Sobic.008G088600, Sobic.008G097966, Sobic.008G104100, Sobic.008G104200,
Sobic.008G131651, Sobic.008G135600, Sobic.008G141866, Sobic.008G160000, Sobic.008G165900, Sobic.008G190800, Sobic.009G006300, Sobic.009G012100, Sobic.009G024166, Sobic.009G025950, Sobic.009G028700, Sobic.009G033700, Sobic.009G040500, Sobic.009G072600, Sobic.009G111800, Sobic.009G121600, Sobic.009G166400, Sobic.009G166700, Sobic.009G174500, Sobic.009G176500, Sobic.009G201500, Sobic.009G201600, Sobic.009G203733, Sobic.009G203800, Sobic.009G216300,
Sobic.009G219700, Sobic.009G232900, Sobic.009G237350, Sobic.009G248000, Sobic.010G000300, Sobic.010G002301, Sobic.010G030300, Sobic.010G036700, Sobic.010G039401, Sobic.010G040400, Sobic.010G048000, Sobic.010G048200, Sobic.010G048300, Sobic.010G049100, Sobic.010G056800, Sobic.010G056900, Sobic.010G058000, Sobic.010G078300, Sobic.010G092550, Sobic.010G105701, Sobic.010G144500, Sobic.010G146800, Sobic.010G163000, Sobic.010G172300, Sobic.010G180700,
Sobic.010G201200, Sobic.010G201266, Sobic.010G202200, Sobic.010G204100, Sobic.010G206600, Sobic.010G229500, Sobic.010G235900, Sobic.010G259300, Sobic.010G271400, Sobic.K030200

Regulon: Sobic.002G353200 targets
